GMP biosynthesis in Dorea longicatena

Class: Purine metabolism. Proteins placed by automatic annotation (unreviewed entries).

Sub-pathway: GMP from XMP (L-Gln route)
Step 1 of 1: GMP synthase (glutamine-hydrolyzing) (EC 6.3.5.2). Genes: guaA (DW265_13465, A0A174B504)
  XMP + L-glutamine + ATP + H2O = GMP + L-glutamate + AMP + diphosphate + 2 H(+) [RHEA:11680]
